Galactose metabolism in Deinococcus arenae

Class: Carbohydrate metabolism. Proteins placed by automatic annotation (unreviewed entries).

Member: UDP-glucose--hexose-1-phosphate uridylyltransferase (EC 2.7.7.12). Genes: GCM10008956_05660 (A0A8H9GJI0)
  alpha-D-galactose 1-phosphate + UDP-alpha-D-glucose = alpha-D-glucose 1-phosphate + UDP-alpha-D-galactose [RHEA:13989]
Member: UDP-glucose 4-epimerase (EC 5.1.3.2). Genes: GCM10008956_35580 (A0A8H9GS70)
  UDP-alpha-D-glucose = UDP-alpha-D-galactose [RHEA:22168]
